A KEGG organism pathway
Organism: Clostridium hylemonae (Prokaryotes > Bacteria > Clostridia > Lachnoclostridium)
Genes are placed on KEGG's reference pathway by orthology. The organism may not use every step.

Reactions:
  2-Phosphoglycolate => Glycolate. 2-Phosphoglycolate + H2O <=> Glycolate + Orthophosphate (R01334, EC 3.1.3.18). Catalysed by phosphoglycolate phosphatase: CE91St63_22110, CE91St63_25430, CE91St63_32340.
  Hydrogen peroxide => Oxygen. 2 Hydrogen peroxide <=> Oxygen + 2 H2O (R00009, EC 1.11.1.6). Catalysed by catalase: katA (CE91St63_02120).
  Glycine => L-Serine. 5,10-Methylenetetrahydrofolate + Glycine + H2O <=> Tetrahydrofolate + L-Serine (R00945, EC 2.1.2.1). Catalysed by glycine hydroxymethyltransferase: glyA (CE91St63_22400).
  Hydroxypyruvate => D-Glycerate. D-Glycerate + NAD+ <=> Hydroxypyruvate + NADH + H+ (R01388, EC 1.1.1.29). Catalysed by glycerate dehydrogenase: CE91St63_27070.
  Glycine => Ammonia. Glycine + Tetrahydrofolate + NAD+ <=> 5,10-Methylenetetrahydrofolate + Ammonia + CO2 + NADH + H+ (R01221, EC 1.4.1.27). Catalysed by glycine cleavage system P protein (glycine dehydrogenase) subunit 1: gcvP1 (CE91St63_13370); glycine cleavage system P protein (glycine dehydrogenase) subunit 2: gcvPB (CE91St63_13380); dihydrolipoyl dehydrogenase: CE91St63_09410, acoL (CE91St63_13400), CE91St63_30780; glycine cleavage system T protein (aminomethyltransferase): CE91St63_13350; glycine cleavage system H protein: gcvH (CE91St63_13360).
  Acetyl-CoA + Oxaloacetate <=> Citrate. Citrate + CoA <=> Acetyl-CoA + H2O + Oxaloacetate (R00351, EC 2.3.3.1, 2.3.3.5). Catalysed by citrate synthase: CE91St63_00840.
  Glycolate <=> Glyoxylate. Glycolate + NAD+ <=> Glyoxylate + NADH + H+ (R00717, EC 1.1.1.29). Catalysed by glycerate dehydrogenase: CE91St63_27070.
  L-Glutamate => L-Glutamine. ATP + L-Glutamate + Ammonia <=> ADP + Orthophosphate + L-Glutamine (R00253, EC 6.3.1.2). Catalysed by glutamine synthetase: CE91St63_28590, CE91St63_30050.
  D-Glycerate <=> 2-Hydroxy-3-oxopropanoate. D-Glycerate + NAD+ <=> 2-Hydroxy-3-oxopropanoate + NADH + H+ (R01745, EC 1.1.1.60). Catalysed by 2-hydroxy-3-oxopropionate reductase: garR (CE91St63_19900).
  D-Glycerate <=> 2-Hydroxy-3-oxopropanoate. D-Glycerate + NADP+ <=> 2-Hydroxy-3-oxopropanoate + NADPH + H+ (R01747, EC 1.1.1.60). Catalysed by 2-hydroxy-3-oxopropionate reductase: garR.
  D-Glycerate => 2-Phospho-D-glycerate. D-Glycerate + ATP <=> 2-Phospho-D-glycerate + ADP (R08572, EC 2.7.1.165). Catalysed by glycerate 2-kinase: garK (CE91St63_27120).
  4-Hydroxy-2-oxoglutarate <=> Pyruvate + Glyoxylate (R00470, EC 4.1.3.42). Catalysed by 2-dehydro-3-deoxyphosphogluconate aldolase / (4S)-4-hydroxy-2-oxoglutarate aldolase: CE91St63_02570, CE91St63_13660.

This pathway is Glyoxylate and dicarboxylate metabolism - Clostridium hylemonae.
KEGG pathway chyl00630
Class: Metabolism > Carbohydrate metabolism

Modules complete in this genome:
  Glycine cleavage system (M00621)
